MapMan bin: Protein translocation > endoplasmic reticulum > GET post-translational insertion system > GET4-GET5 scaffold subcomplex > GET3-recruitment component GET4
Species: Oryza brachyantha
Database: MapMan bin assignment (PLAZA 5.0)
Identifier: 23.3.2.3.1
Parent bin: Protein translocation > endoplasmic reticulum > GET post-translational insertion system > GET4-GET5 scaffold subcomplex

Genes assigned to this bin (1):
- LOC102701222 (protein GET4)
